Organism: Panicum hallii
Source: MapMan bin assignment (PLAZA 5.0)

Genes assigned to this bin (28):
Pahal.1G095200, Pahal.1G436700, Pahal.1G448000, Pahal.2G053100, Pahal.2G341600, Pahal.3G073800, Pahal.3G138300, Pahal.3G143200, Pahal.3G184100, Pahal.3G208400, Pahal.3G488400, Pahal.3G488600, Pahal.4G094600, Pahal.4G207700, Pahal.4G313800, Pahal.5G165000, Pahal.5G208700, Pahal.5G404800, Pahal.5G496200, Pahal.5G504700, Pahal.6G007400, Pahal.7G319400, Pahal.8G115200, Pahal.8G115300, Pahal.9G050400,
Pahal.9G092300, Pahal.9G160300, Pahal.9G160500

MapMan bin: Phytohormone action > auxin > perception and signal transduction > transcriptional repressor (IAA/AUX)
Identifier: 11.2.2.2
Parent bin: Phytohormone action > auxin > perception and signal transduction
